A KEGG organism pathway
Organism: Thalassomonas actiniarum (Prokaryotes > Bacteria > other Gammaproteobacteria > Thalassomonas)
Projected from a reference pathway through KEGG orthologs, so not all of it need apply to this organism.

Reaction sequence 1
Step 1: D-Fructose 6-phosphate => D-Glucosamine 6-phosphate. L-Glutamine + D-Fructose 6-phosphate <=> L-Glutamate + D-Glucosamine 6-phosphate (R00768, EC 2.6.1.16). Catalysed by glutamine---fructose-6-phosphate transaminase (isomerizing): SG35_018950, glmS (SG35_028260).
Step 2: D-Glucosamine 6-phosphate <=> alpha-D-Glucosamine 1-phosphate. alpha-D-Glucosamine 1-phosphate <=> D-Glucosamine 6-phosphate (R02060, EC 5.4.2.10). Catalysed by phosphoglucosamine mutase: glmM (SG35_011685).
Step 3: alpha-D-Glucosamine 1-phosphate => N-Acetyl-alpha-D-glucosamine 1-phosphate. Acetyl-CoA + alpha-D-Glucosamine 1-phosphate <=> CoA + N-Acetyl-alpha-D-glucosamine 1-phosphate (R05332, EC 2.3.1.157). Catalysed by bifunctional UDP-N-acetylglucosamine pyrophosphorylase / glucosamine-1-phosphate N-acetyltransferase: glmU (SG35_028390).
Step 4: N-Acetyl-alpha-D-glucosamine 1-phosphate => UDP-N-acetyl-alpha-D-glucosamine. UTP + N-Acetyl-alpha-D-glucosamine 1-phosphate <=> Diphosphate + UDP-N-acetyl-alpha-D-glucosamine (R00416, EC 2.7.7.23). Catalysed by bifunctional UDP-N-acetylglucosamine pyrophosphorylase / glucosamine-1-phosphate N-acetyltransferase: glmU.
Step 5: UDP-N-acetyl-alpha-D-glucosamine => UDP-N-acetyl-3-(1-carboxyvinyl)-D-glucosamine. Phosphoenolpyruvate + UDP-N-acetyl-alpha-D-glucosamine <=> UDP-N-acetyl-3-(1-carboxyvinyl)-D-glucosamine + Orthophosphate (R00660, EC 2.5.1.7). Catalysed by UDP-N-acetylglucosamine 1-carboxyvinyltransferase: murA (SG35_022865).
Step 6: UDP-N-acetyl-3-(1-carboxyvinyl)-D-glucosamine => UDP-N-acetylmuramate. UDP-N-acetylmuramate + NAD+ <=> UDP-N-acetyl-3-(1-carboxyvinyl)-D-glucosamine + NADH + H+ (R03191, EC 1.3.1.98). Catalysed by UDP-N-acetylmuramate dehydrogenase: murB (SG35_026700). Alternatively: UDP-N-acetylmuramate + NADP+ <=> UDP-N-acetyl-3-(1-carboxyvinyl)-D-glucosamine + NADPH + H+ (R03192, EC 1.3.1.98). Catalysed by UDP-N-acetylmuramate dehydrogenase: murB.

Reaction sequence 2
Step 1: 1,6-Anhydro-N-acetyl-beta-muramate => N-Acetylmuramic acid 6-phosphate. ATP + 1,6-Anhydro-N-acetyl-beta-muramate + H2O <=> ADP + N-Acetylmuramic acid 6-phosphate (R12755, EC 2.7.1.170). Catalysed by anhydro-N-acetylmuramic acid kinase: SG35_002975.
Step 2: N-Acetylmuramic acid 6-phosphate => N-Acetylmuramate. N-Acetylmuramic acid 6-phosphate + H2O <=> N-Acetylmuramate + Orthophosphate (R11785, EC 3.1.3.105). Catalysed by N-acetyl-D-muramate 6-phosphate phosphatase: SG35_015890.
Step 3: N-Acetylmuramate => N-Acetylmuramic acid alpha-1-phosphate. N-Acetylmuramate + ATP <=> N-Acetylmuramic acid alpha-1-phosphate + ADP (R11024, EC 2.7.1.221). Catalysed by N-acetylmuramate 1-kinase: SG35_002530.
Step 4: N-Acetylmuramic acid alpha-1-phosphate => UDP-N-acetylmuramate. N-Acetylmuramic acid alpha-1-phosphate + UTP <=> UDP-N-acetylmuramate + Diphosphate (R11025, EC 2.7.7.99). Catalysed by N-acetyl-alpha-D-muramate 1-phosphate uridylyltransferase: SG35_002535.

Reaction sequence 3
Step 1: alpha-D-Glucose => alpha-D-Glucose 6-phosphate. ATP + alpha-D-Glucose <=> ADP + alpha-D-Glucose 6-phosphate (R01786, EC 2.7.1.2). Catalysed by glucokinase: SG35_016100.
Step 2: alpha-D-Glucose 6-phosphate <=> D-Glucose 1-phosphate. D-Glucose 1-phosphate <=> alpha-D-Glucose 6-phosphate (R00959, EC 5.4.2.2). Catalysed by phosphoglucomutase: SG35_010145.
Step 3: D-Glucose 1-phosphate <=> UDP-glucose. UTP + D-Glucose 1-phosphate <=> Diphosphate + UDP-glucose (R00289, EC 2.7.7.9). Catalysed by UTP--glucose-1-phosphate uridylyltransferase: galU (SG35_007920).

Reaction sequence 4
Step 1: D-Fructose 6-phosphate <=> D-Mannose 6-phosphate. D-Mannose 6-phosphate <=> D-Fructose 6-phosphate (R00772, EC 5.3.1.8). Catalysed by mannose-1-phosphate guanylyltransferase / mannose-6-phosphate isomerase: SG35_001935.
Step 2: D-Mannose 6-phosphate <=> D-Mannose 1-phosphate (R01818, EC 5.4.2.8). Catalysed by phosphomannomutase: SG35_023925, SG35_001940.
Step 3: D-Mannose 1-phosphate <=> GDP-mannose. GTP + D-Mannose 1-phosphate <=> Diphosphate + GDP-mannose (R00885, EC 2.7.7.13). Catalysed by mannose-1-phosphate guanylyltransferase / mannose-6-phosphate isomerase: SG35_001935.

Reaction sequence 5
Step 1: UDP-glucose => UDP-glucuronate. UDP-glucose + H2O + 2 NAD+ <=> UDP-glucuronate + 2 NADH + 2 H+ (R00286, EC 1.1.1.22). Catalysed by UDPglucose 6-dehydrogenase: SG35_007915.
Step 2: UDP-glucuronate <=> UDP-D-galacturonate (R01385, EC 5.1.3.6). Catalysed by UDP-glucuronate 4-epimerase: SG35_002060.

Further reactions
* UDP-glucose <=> UDP-alpha-D-galactose (R00291, EC 5.1.3.2). Catalysed by UDP-glucose 4-epimerase: galE (SG35_007955).
* Chitin => N-Acetyl-D-glucosamine. Chitin + H2O <=> N-Acetyl-D-glucosamine + Chitin (R01206, EC 3.2.1.14). Catalysed by chitinase: SG35_019100.
* N-Acetyl-D-glucosamine 6-phosphate => D-Glucosamine 6-phosphate. N-Acetyl-D-glucosamine 6-phosphate + H2O <=> D-Glucosamine 6-phosphate + Acetate (R02059, EC 3.5.1.25). Catalysed by N-acetylglucosamine-6-phosphate deacetylase: nagA (SG35_018945), nagA (SG35_026060).
* N-Acetyl-D-glucosamine => N-Acetyl-alpha-D-glucosamine 1-phosphate. N-Acetyl-D-glucosamine + ATP <=> N-Acetyl-alpha-D-glucosamine 1-phosphate + ADP (R08968, EC 2.7.1.162, 2.7.1.-). Catalysed by N-acetylmuramate 1-kinase: SG35_002530.
* D-Glucosamine => D-Glucosamine 6-phosphate. ATP + D-Glucosamine <=> ADP + D-Glucosamine 6-phosphate (R01961, EC 2.7.1.8). Catalysed by glucosamine kinase: SG35_018955, SG35_026065.
* Chitin => Chitobiose. Chitin + H2O <=> Chitobiose + Chitin (R02334, EC 3.2.1.14). Catalysed by chitinase: SG35_019100.
* Chitobiose => N-Acetyl-D-glucosamine. Chitobiose + H2O <=> 2 N-Acetyl-D-glucosamine (R00022, EC 3.2.1.52). Catalysed by beta-N-acetylhexosaminidase: nagZ (SG35_011495); hexosaminidase: SG35_018960.
* alpha-D-Glucose 6-phosphate <=> beta-D-Fructose 6-phosphate (R02740, EC 5.3.1.9). Catalysed by glucose-6-phosphate isomerase: pgi (SG35_018970), pgi (SG35_023980), pgi (SG35_025575), pgi (SG35_026070), pgi (SG35_007925).
* alpha-D-Glucose 6-phosphate <=> D-Fructose 6-phosphate (R13199, EC 5.3.1.9). Catalysed by glucose-6-phosphate isomerase: pgi.
* D-Fructose => D-Fructose 6-phosphate. ATP + D-Fructose <=> ADP + D-Fructose 6-phosphate (R00760, EC 2.7.1.4). Catalysed by fructokinase: SG35_025550.

Other genes on the map
* tviB (SG35_002065): Vi polysaccharide biosynthesis UDP-N-acetylglucosamine C-6 dehydrogenase TviB [K02474; EC 1.1.1.136, 1.1.1.-]

This pathway is Amino sugar and nucleotide sugar metabolism - Thalassomonas actiniarum.
KEGG pathway tact00520
Class: Metabolism > Glycan biosynthesis and metabolism

Modules complete in this genome
* UDP-Glc biosynthesis, Glc => UDP-Glc (M00549)
* UDP-GlcNAc biosynthesis, prokaryotes, Fru-6P => UDP-GlcNAc (M00909)
* UDP-MurNAc biosynthesis, Fru-6P => UDP-MurNAc (M00995)
* UDP-GlcA/GalA biosynthesis, UDP-Glc => UDP-GlcA => UDP-GalA (M00999)
* UDP-MurNAc biosynthesis, anhMurNAc => UDP-MurNAc (M00996)
* GDP-Man biosynthesis, Fru-6P => GDP-Man (M01000)
